A KEGG organism pathway
Organism: Anser cygnoides (swan goose) (Eukaryotes > Animals > Birds > Anseriformes)
Genes are placed on KEGG's reference pathway by orthology. The organism may not use every step.

Interactions and regulation (reference wiring, genes placed by orthology):
Key: -> activation, -| inhibition, => induced expression, =| repressed expression, --- binding, -+- dissociation, ..> indirect effect, -/- lost interaction, ... state change.
EGF -> EGFR
EGFR -> PLCG1/PLCG2/106042207 [PLCG1]; 106047991 [STAT5B]; CRKL/CRK; SHC1 group (SHC1, SHC2, SHC3, SHC4) (phosphorylation)
EGFR -> SRC; GRB2
PLCG1/PLCG2/106042207 [PLCG1] is linked to CAMK2A group (CAMK2A, CAMK2G, CAMK2D, CAMK2B) via D-myo-Inositol 1,4,5-trisphosphate
PLCG1/PLCG2/106042207 [PLCG1] is linked to PRKCA group (PRKCA, PRKCB, 136788601 [PRKCG], 136789396 [PRKCG]) via Diacylglycerol
SRC -> PTK2 (phosphorylation)
CRKL/CRK -> ABL1/ABL2
SHC1 group -> GRB2
GRB2 -> SOS1/SOS2
SOS1/SOS2 -> HRAS/KRAS/NRAS
HRAS/KRAS/NRAS -> BRAF/RAF1
BRAF/RAF1 -> MAP2K1/MAP2K2 (phosphorylation)
MAP2K1/MAP2K2 -> MAPK1 (phosphorylation)
MAPK1 -> MYC (phosphorylation)
GRB2 -> GAB1
GAB1 -> PIK3CA group (PIK3CA, PIK3CB, PIK3CD, PIK3R3, PIK3R1, PIK3R2)
PIK3CA group is linked to AKT1/AKT3/AKT2 via Phosphatidylinositol-3,4,5-trisphosphate
AKT1/AKT3/AKT2 -> MTOR (phosphorylation)
AKT1/AKT3/AKT2 -| GSK3B; CDKN1B; CDKN1A/106031068 [CDKN1A] (phosphorylation)
MTOR -> RPS6KB1/RPS6KB2 (phosphorylation)
MTOR -| EIF4EBP1 (phosphorylation)
EGFR -> PLCG1/PLCG2/106042207 [PLCG1]; CBL/CBLB; 106047991 [STAT5B]; CRKL/CRK (phosphorylation)
EGFR -> SRC; GRB2
EGFR ..> NCK2
NCK2 -> PAK1 group (PAK1, PAK2, PAK3, PAK4, PAK5, PAK6)
PAK1 group ..> MAP2K4/MAP2K7
MAP2K4/MAP2K7 -> MAPK9/MAPK10/MAPK8 (phosphorylation)
MAPK9/MAPK10/MAPK8 -> JUN (phosphorylation)
TGFA -> EGFR
AREG -> EGFR
BTC -> EGFR; ERBB4
ERBB4 -> SHC1 group (phosphorylation)
ERBB4 -> GRB2; PIK3CA group
ERBB4 -> 106047991 [STAT5B] (phosphorylation)
HBEGF -> EGFR; ERBB4
EREG -> EGFR; ERBB4
ERBB2 -> SHC1 group (phosphorylation)
ERBB2 -> GRB2
NRG1 -> ERBB3; ERBB4
ERBB3 -> PIK3CA group
NRG2 -> ERBB3; ERBB4
the complex of ERBB3 + ERBB2 -> SHC1 group (phosphorylation)
the complex of ERBB3 + ERBB2 -> GRB2
NRG3 -> ERBB4
NRG4 -> ERBB4
the complex of ERBB4 + ERBB2 -> SHC1 group (phosphorylation)
the complex of ERBB4 + ERBB2 -> GRB2; PIK3CA group

Genes:
PIK3CA (106032026): phosphatidylinositol 4,5-bisphosphate 3-kinase catalytic subunit alpha isoform [K00922; EC 2.7.1.153]
PIK3CB (106040311): phosphatidylinositol 4,5-bisphosphate 3-kinase catalytic subunit beta isoform [K00922; EC 2.7.1.153]
PIK3CD (106044285): phosphatidylinositol 4,5-bisphosphate 3-kinase catalytic subunit delta isoform isoform X2 [K00922; EC 2.7.1.153]
106042207: 1-phosphatidylinositol 4,5-bisphosphate phosphodiesterase gamma-1-like [K01116; EC 3.1.4.11]
PLCG1 (106043486): 1-phosphatidylinositol 4,5-bisphosphate phosphodiesterase gamma-1 isoform X3 [K01116; EC 3.1.4.11]
PIK3R3 (106033049): phosphatidylinositol 3-kinase regulatory subunit gamma isoform X3 [K02649]
PIK3R1 (106042106): phosphatidylinositol 3-kinase regulatory subunit alpha isoform X3 [K02649]
PIK3R2 (106045000): phosphatidylinositol 3-kinase regulatory subunit beta isoform X2 [K02649]
PRKCA (106034675): protein kinase C alpha type isoform X3 [K02677; EC 2.7.11.13]
HRAS (106031749): GTPase HRas [K02833]
GSK3B (106037022): glycogen synthase kinase-3 beta isoform X1 [K03083; EC 2.7.11.26]
SOS1 (106045585): son of sevenless homolog 1 isoform X1 [K03099]
SOS2 (106049938): son of sevenless homolog 2 isoform X1 [K03099]
EGF (106038683): pro-epidermal growth factor isoform X1 [K04357]
EGFR (106046417): epidermal growth factor receptor isoform X2 [K04361; EC 2.7.10.1]
GRB2 (106034739): growth factor receptor-bound protein 2 [K04364]
BRAF (106030997): serine/threonine-protein kinase B-raf isoform X1 [K04365; EC 2.7.11.1]
RAF1 (106040056): RAF proto-oncogene serine/threonine-protein kinase isoform X4 [K04366; EC 2.7.11.1]
MAP2K1 (106043651): dual specificity mitogen-activated protein kinase kinase 1 isoform X2 [K04368; EC 2.7.12.2]
MAP2K2 (106044951): dual specificity mitogen-activated protein kinase kinase 2 [K04369; EC 2.7.12.2]
MAPK1 (106031260): mitogen-activated protein kinase 1 [K04371; EC 2.7.11.24]
MYC (106038450): Myc proto-oncogene protein [K04377]
PAK1 (106039890): serine/threonine-protein kinase PAK 1 [K04409; EC 2.7.11.1]
PAK2 (106039215): serine/threonine-protein kinase PAK 2 [K04410; EC 2.7.11.1]
MAP2K4 (106047193): dual specificity mitogen-activated protein kinase kinase 4 isoform X1 [K04430; EC 2.7.12.2]
MAP2K7 (125181848): LOW QUALITY PROTEIN: dual specificity mitogen-activated protein kinase kinase 7 [K04431; EC 2.7.12.2]
CRKL (106031307): crk-like protein [K04438]
CRK (106041393): adapter molecule crk isoform X1 [K04438]
MAPK9 (106032805): mitogen-activated protein kinase 9 isoform X1 [K04440; EC 2.7.11.24]
MAPK10 (106041872): mitogen-activated protein kinase 10 isoform X3 [K04440; EC 2.7.11.24]
MAPK8 (106047189): mitogen-activated protein kinase 8 isoform X1 [K04440; EC 2.7.11.24]
JUN (106032923): transcription factor AP-1 [K04448]
AKT1 (106037213): RAC-alpha serine/threonine-protein kinase [K04456; EC 2.7.11.1]
AKT3 (106049522): RAC-gamma serine/threonine-protein kinase isoform X1 [K04456; EC 2.7.11.1]
AKT2 (106049631): RAC-beta serine/threonine-protein kinase [K04456; EC 2.7.11.1]
CAMK2A (106032824): calcium/calmodulin-dependent protein kinase type II subunit alpha isoform X1 [K04515; EC 2.7.11.17]
CAMK2G (106033089): calcium/calmodulin-dependent protein kinase type II subunit gamma isoform X6 [K04515; EC 2.7.11.17]
CAMK2D (106038617): calcium/calmodulin-dependent protein kinase type II subunit delta isoform X5 [K04515; EC 2.7.11.17]
CAMK2B (125181006): calcium/calmodulin-dependent protein kinase type II subunit beta isoform X1 [K04515; EC 2.7.11.17]
RPS6KB1 (106046854): ribosomal protein S6 kinase beta-1 isoform X1 [K04688; EC 2.7.11.1]
RPS6KB2 (125180835): ribosomal protein S6 kinase beta-2 isoform X1 [K04688; EC 2.7.11.1]
CBL (106039784): E3 ubiquitin-protein ligase CBL [K04707; EC 2.3.2.27]
ERBB2 (125181220): LOW QUALITY PROTEIN: receptor tyrosine-protein kinase erbB-2 [K05083; EC 2.7.10.1]
ERBB3 (125181265): receptor tyrosine-protein kinase erbB-3 isoform X1 [K05084; EC 2.7.10.1]
ERBB4 (106034472): receptor tyrosine-protein kinase erbB-4 isoform X1 [K05085; EC 2.7.10.1]
NRG1 (106040455): pro-neuregulin-1, membrane-bound isoform isoform X1 [K05455]
NRG2 (106042742): pro-neuregulin-2, membrane-bound isoform [K05456]
NRG3 (106032246): pro-neuregulin-3, membrane-bound isoform isoform X1 [K05457]
NRG4 (106033783): pro-neuregulin-4, membrane-bound isoform [K05458]
SRC (106040941): proto-oncogene tyrosine-protein kinase Src isoform X1 [K05704; EC 2.7.10.2]
PTK2 (106043708): focal adhesion kinase 1 isoform X1 [K05725; EC 2.7.10.2]
PAK3 (106038527): serine/threonine-protein kinase PAK 3 isoform X1 [K05733; EC 2.7.11.1]
PAK4 (106029434): serine/threonine-protein kinase PAK 4 isoform X1 [K05734; EC 2.7.11.1]
PAK6 (106047078): serine/threonine-protein kinase PAK 6 isoform X2 [K05735; EC 2.7.11.1]
PAK5 (106036610): serine/threonine-protein kinase PAK 5 [K05736; EC 2.7.11.1]
PLCG2 (106044837): 1-phosphatidylinositol 4,5-bisphosphate phosphodiesterase gamma-2 [K05859; EC 3.1.4.11]
SHC1 (106048510): SHC-transforming protein 1 isoform X1 [K06279]
ABL1 (106044113): tyrosine-protein kinase ABL1 isoform X1 [K06619; EC 2.7.10.2]
CDKN1B (106031051): cyclin-dependent kinase inhibitor 1B [K06624]
106031068: cyclin-dependent kinase inhibitor 1A [K06625]
CDKN1A (106048467): cyclin-dependent kinase inhibitor 1A [K06625]
MTOR (106040228): serine/threonine-protein kinase mTOR isoform X3 [K07203; EC 2.7.11.1]
EIF4EBP1 (106044378): eukaryotic translation initiation factor 4E-binding protein 1 [K07205]
KRAS (106038277): GTPase KRas isoform X1 [K07827]
NRAS (106041320): GTPase NRas [K07828]
HBEGF (106042744): heparin-binding EGF-like growth factor [K08523]
TGFA (106046246): protransforming growth factor alpha [K08774]
ABL2 (106042494): tyrosine-protein kinase ABL2 isoform X2 [K08887; EC 2.7.10.2]
GAB1 (106046685): GRB2-associated-binding protein 1 [K09593]
AREG (106041896): amphiregulin [K09782]
BTC (106035120): betacellulin [K09783]
EREG (106041894): proepiregulin isoform X1 [K09784]
106047991: signal transducer and activator of transcription 5B [K11224]
SHC2 (106049094): SHC-transforming protein 2 [K17447]
SHC3 (106045108): SHC-transforming protein 3 isoform X2 [K17448]
SHC4 (106033799): SHC-transforming protein 4 isoform X1 [K17449]
PRKCB (106046027): protein kinase C beta type isoform X1 [K19662; EC 2.7.11.13]
136788601: LOW QUALITY PROTEIN: protein kinase C gamma type-like [K19663; EC 2.7.11.13]
136789396: LOW QUALITY PROTEIN: protein kinase C gamma type-like [K19663; EC 2.7.11.13]
NCK2 (106041651): NCK adaptor protein 2 [K19862]
CBLB (106038875): E3 ubiquitin-protein ligase CBL-B isoform X1 [K22517; EC 2.3.2.27]

Name of this pathway: ErbB signaling pathway - Anser cygnoides (swan goose)
KEGG pathway acyg04012
Class: Environmental Information Processing > Signal transduction
